Organism: Ceratophyllum demersum
Source: MapMan bin assignment (PLAZA 5.0)

Genes assigned to this bin (2):
- CDE04G0841
- CDE07G0442

MapMan bin: Protein modification > phosphorylation > CAMK protein kinase superfamily > SNF1-related SnRK1 kinase complex > catalytic subunit alpha
Identifier: 18.4.5.1.1
Parent bin: Protein modification > phosphorylation > CAMK protein kinase superfamily > SNF1-related SnRK1 kinase complex
